L-proline biosynthesis in Pseudocercospora fijiensis CIRAD86

Class: Amino-acid biosynthesis. Proteins placed by automatic annotation (unreviewed entries).

Sub-pathway: L-glutamate 5-semialdehyde from L-glutamate
Step 2 of 2: glutamate-5-semialdehyde dehydrogenase (EC 1.2.1.41). Genes: MYCFIDRAFT_56076 (M3A959)
  L-glutamate 5-semialdehyde + phosphate + NADP(+) = L-glutamyl 5-phosphate + NADPH + H(+) [RHEA:19541]

Sub-pathway: L-glutamate 5-semialdehyde from L-ornithine
Step 1 of 1: ornithine aminotransferase (EC 2.6.1.13). Genes: MYCFIDRAFT_211967 (M3ASI7)
  a 2-oxocarboxylate + L-ornithine = L-glutamate 5-semialdehyde + an L-alpha-amino acid [RHEA:13877]

Sub-pathway: L-proline from L-glutamate 5-semialdehyde
Step 1 of 1: pyrroline-5-carboxylate reductase (EC 1.5.1.2). Genes: MYCFIDRAFT_207105 (M2ZYA8), MYCFIDRAFT_72290 (M3AYV5)
  L-proline + NADP(+) = (S)-1-pyrroline-5-carboxylate + NADPH + 2 H(+) [RHEA:14109]
